Lysine degradation - Streptomyces ficellus
KEGG pathway sfic00310
Organism: Streptomyces ficellus (Prokaryotes > Bacteria > Actinomycetota > Streptomyces)
Projected from a reference pathway through KEGG orthologs, so not all of it need apply to this organism.
Class: Metabolism > Amino acid metabolism

## Lysine degradation, bacteria, L-lysine => glutarate => succinate/acetyl-CoA (module M00957, partly present)
1. L-Lysine => 5-Aminopentanamide. L-Lysine + Oxygen <=> 5-Aminopentanamide + CO2 + H2O (R00449, EC 1.13.12.2). Catalysed by lysine 2-monooxygenase: EIZ62_27970.
2. 5-Aminopentanamide => 5-Aminopentanoate. 5-Aminopentanamide + H2O <=> 5-Aminopentanoate + Ammonia (R02273, EC 3.5.1.30). Catalysed by 5-aminopentanamidase: EIZ62_27965.
3. 5-Aminopentanoate <=> 5-Oxopentanoate. 5-Aminopentanoate + 2-Oxoglutarate <=> 5-Oxopentanoate + L-Glutamate (R02274, EC 2.6.1.48). Catalysed by 4-aminobutyrate aminotransferase / (S)-3-amino-2-methylpropionate transaminase / 5-aminovalerate transaminase: gabT (EIZ62_08125).
4. 5-Oxopentanoate <=> Glutarate. 5-Oxopentanoate + NAD+ + H2O <=> Glutarate + NADH + H+ (R02401, EC 1.2.1.20). Catalysed by succinate-semialdehyde dehydrogenase / glutarate-semialdehyde dehydrogenase: EIZ62_12630, EIZ62_30950.
5. Glutarate + 2-Oxoglutarate => (S)-2-Hydroxyglutarate + Succinate. Reaction R12216. No gene is listed for this step.
6. (S)-2-Hydroxyglutarate => 2-Oxoglutarate. (S)-2-Hydroxyglutarate + Quinone <=> 2-Oxoglutarate + Hydroquinone (R12217, EC 1.1.5.13). Catalysed by (S)-2-hydroxyglutarate dehydrogenase: EIZ62_17325.
7. From the product of step 4: Glutarate => Glutaryl-CoA. Reaction R13035. No gene is listed for this step.
8. Glutaryl-CoA => Crotonoyl-CoA. Glutaryl-CoA + Electron-transferring flavoprotein <=> Crotonoyl-CoA + Reduced electron-transferring flavoprotein + CO2 (R02488, EC 1.3.8.6). Catalysed by glutaryl-CoA dehydrogenase: EIZ62_26400.
9. Crotonoyl-CoA => (S)-3-Hydroxybutanoyl-CoA. (S)-3-Hydroxybutanoyl-CoA <=> Crotonoyl-CoA + H2O (R03026, EC 4.2.1.17). Catalysed by enoyl-CoA hydratase: EIZ62_09190; 3-hydroxyacyl-CoA dehydrogenase / enoyl-CoA hydratase / 3-hydroxybutyryl-CoA epimerase: EIZ62_04575.
10. (S)-3-Hydroxybutanoyl-CoA <=> Acetoacetyl-CoA. (S)-3-Hydroxybutanoyl-CoA + NAD+ <=> Acetoacetyl-CoA + NADH + H+ (R01975, EC 1.1.1.35). Catalysed by 3-hydroxyacyl-CoA dehydrogenase / enoyl-CoA hydratase / 3-hydroxybutyryl-CoA epimerase: EIZ62_04575.
11. Acetoacetyl-CoA => Acetyl-CoA. 2 Acetyl-CoA <=> CoA + Acetoacetyl-CoA (R00238, EC 2.3.1.9). Catalysed by acetyl-CoA C-acetyltransferase: EIZ62_04580, EIZ62_09540, EIZ62_19915, EIZ62_31155.

## Further reactions
* L-Lysine <=> D-Lysine (R00460, EC 5.1.1.10). Catalysed by amino-acid racemase: EIZ62_20030.
* Enzyme N6-(dihydrolipoyl)lysine => Enzyme N6-(lipoyl)lysine. Enzyme N6-(dihydrolipoyl)lysine + NAD+ <=> Enzyme N6-(lipoyl)lysine + NADH + H+ (R07618, EC 1.8.1.4). Catalysed by dihydrolipoyl dehydrogenase: lpdA (EIZ62_16600), lpdA (EIZ62_24185).
* 4-Trimethylammoniobutanal => 4-Trimethylammoniobutanoate. 4-Trimethylammoniobutanal + NAD+ + H2O <=> 4-Trimethylammoniobutanoate + NADH + H+ (R03283, EC 1.2.1.3). Catalysed by aldehyde dehydrogenase (NAD+): EIZ62_11995, EIZ62_14295, EIZ62_23460, EIZ62_26650.
